Organism: Xenorhabdus vietnamensis. Proteins placed by automatic annotation (unreviewed entries).

Sub-pathway: heme O from protoheme
Step 1 of 1: heme o synthase (EC 2.5.1.141). Genes: cyoE (Xvie_00200, A0A1Y2SHS5)
  heme b + (2E,6E)-farnesyl diphosphate + H2O = Fe(II)-heme o + diphosphate [RHEA:28070]

Pathway: heme O biosynthesis (porphyrin-containing compound metabolism) in Xenorhabdus vietnamensis.
